One subsystem of AGORA2 Clostridium polysaccharolyticum DSM 1801, a genome-scale metabolic model of Clostridium polysaccharolyticum DSM 1801, version 2.01: 10 reactions and 12 genes.

1. 3-deoxy-D-arabino-heptulosonate 7-phosphate synthetase, EC 4.1.2.15
   D-Erythrose 4-phosphate + H2O + Phosphoenolpyruvate => 2-Dehydro-3-deoxy-D-arabino-heptonate 7-phosphate + phosphate  (cytosol)
   Genes: BMY85_RS04635 and BMY85_RS00110 and unknown gene

2. 3-dehydroquinate synthase, EC 4.2.3.4
   2-Dehydro-3-deoxy-D-arabino-heptonate 7-phosphate => 3-Dehydroquinate + phosphate  (cytosol)
   Genes: BMY85_RS11070

3. 3-dehydroquinate dehydratase, irreversible, EC 4.2.1.10
   3-Dehydroquinate => 3-Dehydroshikimate + H2O  (cytosol)
   Genes: BMY85_RS09015

4. shikimate dehydrogenase, EC 1.1.1.25
   3-Dehydroshikimate + H+ + NADPH <=> NADP+ + Shikimate  (cytosol)
   Genes: BMY85_RS04215

5. shikimate kinase, EC 2.7.1.71
   ATP + Shikimate => ADP + H+ + Shikimate 5-phosphate  (cytosol)
   Genes: BMY85_RS04195 or BMY85_RS12500

6. 3-phosphoshikimate 1-carboxyvinyltransferase, EC 2.5.1.19
   Phosphoenolpyruvate + Shikimate 5-phosphate <=> 5-O-(1-Carboxyvinyl)-3-phosphoshikimate + phosphate  (cytosol)
   Genes: BMY85_RS00100

7. chorismate synthase, EC 4.2.3.5
   5-O-(1-Carboxyvinyl)-3-phosphoshikimate => chorismate + phosphate  (cytosol)
   Genes: BMY85_RS01785

8. L-arogenate:2-oxoglutarate aminotransferase, EC 2.6.1.57
   L-Arogenate + Oxaloacetate <=> L-aspartate + Prephenate  (cytosol)
   Genes: BMY85_RS14840

9. prephenate dehydratase, EC 4.2.1.51
   H+ + Prephenate => CO2 + H2O + keto-phenylpyruvate  (cytosol)
   Genes: BMY85_RS12845

10. Phenylalanine Transaminase, EC 2.6.1.1, 2.6.1.42, 2.6.1.5, 2.6.1.57, 2.6.1.58, 2.6.1.9
   2-Oxoglutarate + L-phenylalanine <=> L-glutamate + keto-phenylpyruvate  (cytosol)
   Genes: BMY85_RS14840 or (unknown gene and BMY85_RS01625)

Genes: BMY85_RS01785, BMY85_RS04635, BMY85_RS00110, BMY85_RS11070, BMY85_RS09015, BMY85_RS14840, BMY85_RS01625, BMY85_RS12845, BMY85_RS00100, BMY85_RS04215, BMY85_RS04195, BMY85_RS12500

Subsystem: Phenylalanine metabolism